Organism: Mycolicibacterium rutilum. Proteins placed by automatic annotation (unreviewed entries).

Other members. Genes: SAMN04489835_1649 (A0A1H6J798), acpP (SAMN04489835_3601, A0A1H6KHB3)

Pathway: fatty acid biosynthesis (lipid metabolism) in Mycolicibacterium rutilum.
